A KEGG organism pathway
Organism: Bergeyella porcorum (Prokaryotes > Bacteria > Bacteroidota > Bergeyella)
Projected from a reference pathway through KEGG orthologs, so not all of it need apply to this organism.

[Reactions]
- Nitrite => Ammonia. Ammonia + 2 H2O + 6 Ferricytochrome c <=> Nitrite + 6 Ferrocytochrome c + 6 H+ (R05712, EC 1.7.2.2). Catalysed by nitrite reductase (cytochrome c-552): nrfA (BPO_0684); cytochrome c nitrite reductase small subunit: nrfH (BPO_0685).
- L-Glutamate <=> Ammonia. L-Glutamate + NADP+ + H2O <=> 2-Oxoglutarate + Ammonia + NADPH + H+ (R00248, EC 1.4.1.4). Catalysed by glutamate dehydrogenase (NADP+): BPO_1154.
- CO2 => HCO3-. HCO3- + H+ <=> CO2 + H2O (R10092, EC 4.2.1.1). Catalysed by carbonic anhydrase: BPO_1774.

This pathway is Nitrogen metabolism - Bergeyella porcorum.
KEGG pathway bpor00910
Class: Metabolism > Energy metabolism
